One subsystem of Path2Models BMID000000141763, a genome-scale metabolic model of Leishmania major strain Friedlin: 12 reactions and 9 genes.
The model assigns no subsystems; reactions are grouped by the KEGG pathway of their KEGG reaction, so a group may be only a fragment of its pathway. Arrows are two-way because the pipeline did not curate directions.

1. L-tyrosine:2-oxoglutarate aminotransferase, EC 2.6.1.1, 2.6.1.5, 2.6.1.57, 2.6.1.9
   2-oxoglutarate + L-tyrosine zwitterion <=> 3-(4-hydroxyphenyl)pyruvate + L-glutamate  (intracellular)
   Genes: TAT or LMJF_24_0370 or MetaCyc_G3IU_1196_MONOMER or MetaCyc_G3IU_486_MONOMER
   KEGG R00734

2. L-Tyrosine:oxygen oxidoreductase (deaminating), EC 1.4.3.2
   H(+) + H2O + dioxygen + L-tyrosine zwitterion <=> H(+) + NH4(+) + 3-(4-hydroxyphenyl)pyruvate + hydrogen peroxide  (intracellular)
   Genes: LMJF_24_0370 or TAT
   KEGG R00729

3. L-tyrosine:pyruvate aminotransferase, EC 2.6.1.58
   pyruvate + L-tyrosine zwitterion <=> 3-(4-hydroxyphenyl)pyruvate + L-alanine zwitterion  (intracellular)
   Genes: LMJF_24_0370 or TAT
   KEGG R09254

4. 4-Hydroxyphenylpyruvate:oxygen oxidoreductase (hydroxylating,decarboxylating), EC 1.13.11.27
   CO(2) + homogentisate <=> 3-(4-hydroxyphenyl)pyruvate + dioxygen  (intracellular)
   KEGG R02521

5. Homogentisate:oxygen 1,2-oxidoreductase (decyclizing), EC 1.13.11.5
   H(+) + 4-maleylacetoacetate <=> homogentisate + dioxygen  (intracellular)
   KEGG R02519

6. Succinate-semialdehyde:NAD+ oxidoreductase, EC 1.2.1.16, 1.2.1.24
   2 H(+) + NADH(2-) + succinate(2-) <=> 4-oxobutanoate + H2O + NAD(+)  (intracellular)
   Genes: LMJF_36_1760
   KEGG R00713

7. Succinate-semialdehyde:NADP+ oxidoreductase, EC 1.2.1.16, 1.2.1.79
   2 H(+) + succinate(2-) + NADPH <=> 4-oxobutanoate + H2O + NADP(+)  (intracellular)
   Genes: LMJF_36_1760
   KEGG R00714

8. 4-hydroxy-2-oxo-heptandioate succinate semialdehyde-lyase (pyruvate-forming), EC 4.1.2.-, 4.1.2.n4
   4-oxobutanoate + pyruvate <=> 4-hydroxy-2-ketopimelate  (intracellular)
   Genes: LMJF_25_2010
   KEGG R01645, R01647

9. R04777, EC 2.3.1.-
   H(+) + CoA + p-Hydroxyphenylacetylglycine <=> glycine + 4-Hydroxyphenylacetyl-CoA  (intracellular)
   Genes: LMJF_13_0610
   KEGG R04777

10. R03943, EC 2.1.1.-
   H(+) + S-adenosyl-L-homocysteine + Hordenine <=> S-adenosyl-L-methionine + N-methyltyraminium  (intracellular)
   Genes: LMJF_23_1200 or LMJF_34_2750
   KEGG R03943

11. 4-Maleylacetoacetate cis-trans-isomerase, EC 5.2.1.2
   4-maleylacetoacetate <=> 4-fumarylacetoacetate(2-)  (intracellular)
   KEGG R03181

12. 4-fumarylacetoacetate fumarylhydrolase, EC 3.7.1.2
   H2O + 4-fumarylacetoacetate(2-) <=> H(+) + acetoacetate + fumarate(2-)  (intracellular)
   KEGG R01364

Subsystem: Tyrosine metabolism